Organism: Bacillus anthracis. Proteins placed by automatic annotation (unreviewed entries).

Sub-pathway: L-tryptophan from chorismate
Step 1 of 5: anthranilate synthase (EC 4.1.3.27). Genes: trpE (GBAA_1248, Q81TM3), trpE (BA_1248, A0A2P0HBH1)
  chorismate + L-glutamine = anthranilate + pyruvate + L-glutamate + H(+) [RHEA:21732]

Pathway: L-tryptophan biosynthesis (amino-acid biosynthesis) in Bacillus anthracis.
